DTTP biosynthesis in Aspergillus clavatus NRRL 1

Class: Pyrimidine metabolism. Proteins placed by automatic annotation (unreviewed entries).

Member: thymidylate synthase (EC 2.1.1.45). Genes: ACLA_054130 (A1C942)
  dUMP + (6R)-5,10-methylene-5,6,7,8-tetrahydrofolate = 7,8-dihydrofolate + dTMP [RHEA:12104]
